Cysteine and methionine metabolism - Shewanella xiamenensis
KEGG pathway sxm00270
Organism: Shewanella xiamenensis (Prokaryotes > Bacteria > other Gammaproteobacteria > Shewanella)
Projected from a reference pathway through KEGG orthologs, so not all of it need apply to this organism.
Class: Metabolism > Amino acid metabolism

Cysteine and methionine are sulfur-containing amino acids. Cysteine is synthesized from serine through different pathways in different organism groups. In bacteria and plants, cysteine is converted from serine (via acetylserine) by transfer of hydrogen sulfide. In animals, methionine-derived homocysteine is used as sulfur source and its condensation product with serine (cystathionine) is converted to cysteine. Cysteine is metabolized to pyruvate in multiple routes. Methionine is an essential amino acid, which animals cannot synthesize. In bacteria and plants, methionine is synthesized from aspartate. S-Adenosylmethionine (SAM), synthesized from methionine and ATP, is a methyl group donor in many important transfer reactions including DNA methylation for regulation of gene expression. SAM may also be used to regenerate methionine in the methionine salvage pathway.

[Methionine biosynthesis, aspartate => homoserine => methionine (module M00017, complete in this genome)]
1) L-Aspartate => 4-Phospho-L-aspartate. ATP + L-Aspartate <=> ADP + 4-Phospho-L-aspartate (R00480, EC 2.7.2.4). Catalysed by aspartate kinase: lysC (MKD32_03440), MKD32_05615; bifunctional aspartokinase / homoserine dehydrogenase 1: thrA (MKD32_05695); bifunctional aspartokinase / homoserine dehydrogenase 2: MKD32_03150.
2) 4-Phospho-L-aspartate => L-Aspartate 4-semialdehyde. L-Aspartate 4-semialdehyde + Orthophosphate + NADP+ <=> 4-Phospho-L-aspartate + NADPH + H+ (R02291, EC 1.2.1.11). Catalysed by aspartate-semialdehyde dehydrogenase: MKD32_07460.
3) L-Aspartate 4-semialdehyde <=> L-Homoserine. L-Homoserine + NAD+ <=> L-Aspartate 4-semialdehyde + NADH + H+ (R01773, EC 1.1.1.3). Catalysed by bifunctional aspartokinase / homoserine dehydrogenase 1: thrA; bifunctional aspartokinase / homoserine dehydrogenase 2: MKD32_03150. Alternatively: L-Homoserine + NADP+ <=> L-Aspartate 4-semialdehyde + NADPH + H+ (R01775, EC 1.1.1.3). Catalysed by bifunctional aspartokinase / homoserine dehydrogenase 1: thrA; bifunctional aspartokinase / homoserine dehydrogenase 2: MKD32_03150.
4) L-Homoserine <=> O-Succinyl-L-homoserine. Succinyl-CoA + L-Homoserine <=> CoA + O-Succinyl-L-homoserine (R01777, EC 2.3.1.46). Catalysed by homoserine O-succinyltransferase/O-acetyltransferase: metA (MKD32_13505).
5) O-Succinyl-L-homoserine => L-Cystathionine. O-Succinyl-L-homoserine + L-Cysteine <=> L-Cystathionine + Succinate (R03260, EC 2.5.1.48). Catalysed by cystathionine gamma-synthase: metB (MKD32_03145).
6) From the product of step 3: L-Homoserine => O-Phospho-L-homoserine. ATP + L-Homoserine <=> ADP + O-Phospho-L-homoserine (R01771, EC 2.7.1.39). Catalysed by homoserine kinase: thrB (MKD32_05700).
7) O-Phospho-L-homoserine => L-Cystathionine. Reaction R13363. No gene is listed for this step.
8) L-Cystathionine => L-Homocysteine. L-Cystathionine + H2O <=> L-Homocysteine + Ammonia + Pyruvate (R01286, EC 4.4.1.13). Catalysed by cysteine-S-conjugate beta-lyase: MKD32_11310.
9) L-Homocysteine => L-Methionine. 5-Methyltetrahydrofolate + L-Homocysteine <=> Tetrahydrofolate + L-Methionine (R00946, EC 2.1.1.13). Catalysed by 5-methyltetrahydrofolate--homocysteine methyltransferase: metH (MKD32_16370). Alternatively: 5-Methyltetrahydropteroyltri-L-glutamate + L-Homocysteine <=> Tetrahydropteroyltri-L-glutamate + L-Methionine (R04405, EC 2.1.1.14). Catalysed by 5-methyltetrahydropteroyltriglutamate--homocysteine methyltransferase: metE (MKD32_17230).

[Cysteine biosynthesis, serine => cysteine (module M00021, complete in this genome)]
1) L-Serine <=> O-Acetyl-L-serine. L-Serine + Acetyl-CoA <=> O-Acetyl-L-serine + CoA (R00586, EC 2.3.1.30). Catalysed by serine O-acetyltransferase: cysE (MKD32_10955).
2) O-Acetyl-L-serine + Hydrogen sulfide => L-Cysteine. O-Acetyl-L-serine + Hydrogen sulfide <=> L-Cysteine + Acetate (R00897, EC 2.5.1.47). Catalysed by cysteine synthase: cysK (MKD32_07870).

[Methionine salvage pathway (module M00034, partly present)]
1) L-Methionine => S-Adenosyl-L-methionine. Orthophosphate + Diphosphate + S-Adenosyl-L-methionine <=> ATP + L-Methionine + H2O (R00177, EC 2.5.1.6). Catalysed by S-adenosylmethionine synthetase: metK (MKD32_16730).
2) S-Adenosyl-L-methionine => S-Adenosylmethioninamine. S-Adenosyl-L-methionine + H+ <=> S-Adenosylmethioninamine + CO2 (R00178, EC 4.1.1.50). Catalysed by S-adenosylmethionine decarboxylase: MKD32_12565.
3) S-Adenosylmethioninamine => 5'-Methylthioadenosine. S-Adenosylmethioninamine + Putrescine <=> 5'-Methylthioadenosine + Spermidine (R01920, EC 2.5.1.16). Catalysed by spermidine synthase: MKD32_04365.
4) 5'-Methylthioadenosine => 5-Methylthio-D-ribose. 5'-Methylthioadenosine + H2O <=> Adenine + 5-Methylthio-D-ribose (R01401, EC 3.2.2.9). Catalysed by adenosylhomocysteine nucleosidase: MKD32_14965.
5) 5-Methylthio-D-ribose => S-Methyl-5-thio-D-ribose 1-phosphate. Reaction R04143. No gene is listed for this step.
  Alternative to steps 4-5: 5'-Methylthioadenosine => S-Methyl-5-thio-D-ribose 1-phosphate. 5'-Methylthioadenosine + Orthophosphate <=> Adenine + S-Methyl-5-thio-D-ribose 1-phosphate (R01402, EC 2.4.2.28). Catalysed by purine-nucleoside/S-methyl-5'-thioadenosine phosphorylase / adenosine deaminase: pgeF (MKD32_05030).
6) S-Methyl-5-thio-D-ribose 1-phosphate => S-Methyl-5-thio-D-ribulose 1-phosphate. Reaction R04420. No gene is listed for this step.
7) S-Methyl-5-thio-D-ribulose 1-phosphate => 2,3-Diketo-5-methylthiopentyl-1-phosphate. Reaction R07392. No gene is listed for this step.
8) 2,3-Diketo-5-methylthiopentyl-1-phosphate => 2-Hydroxy-3-keto-5-methylthiopentenyl-1-phosphate. Reaction R07393. No gene is listed for this step.
9) 2-Hydroxy-3-keto-5-methylthiopentenyl-1-phosphate => 1,2-Dihydroxy-5-(methylthio)pent-1-en-3-one. Reaction R07394. No gene is listed for this step.
  Alternative to steps 8-9: 2,3-Diketo-5-methylthiopentyl-1-phosphate => 1,2-Dihydroxy-5-(methylthio)pent-1-en-3-one. 2,3-Diketo-5-methylthiopentyl-1-phosphate + H2O <=> 1,2-Dihydroxy-5-(methylthio)pent-1-en-3-one + Orthophosphate (R07395, EC 3.1.3.77). Catalysed by enolase-phosphatase E1: mtnC (MKD32_00475).
10) 1,2-Dihydroxy-5-(methylthio)pent-1-en-3-one => 4-Methylthio-2-oxobutanoic acid. Reaction R07364. No gene is listed for this step.
11) 4-Methylthio-2-oxobutanoic acid => L-Methionine. 4-Methylthio-2-oxobutanoic acid + L-Glutamate <=> L-Methionine + 2-Oxoglutarate (R07396, EC 2.6.1.57). Catalysed by aromatic-amino-acid transaminase: MKD32_10370.

[Cysteine biosynthesis, methionine => cysteine (module M00609, partly present)]
1) L-Methionine => S-Adenosyl-L-methionine. Reaction R00177 (metK), as in step 1 of module M00034.
2) S-Adenosyl-L-methionine => S-Adenosyl-L-homocysteine. Reaction R10404. No gene is listed for this step.
3) S-Adenosyl-L-homocysteine => S-Ribosyl-L-homocysteine. S-Adenosyl-L-homocysteine + H2O <=> S-Ribosyl-L-homocysteine + Adenine (R00194, EC 3.2.2.9). Catalysed by adenosylhomocysteine nucleosidase: MKD32_14965.
4) S-Ribosyl-L-homocysteine => L-Homocysteine. S-Ribosyl-L-homocysteine <=> (S)-4,5-Dihydroxypentane-2,3-dione + L-Homocysteine (R01291, EC 4.4.1.21). Catalysed by S-ribosylhomocysteine lyase: luxS (MKD32_15945).
5) L-Homocysteine => L-Cystathionine. Reaction R10305. No gene is listed for this step.
6) L-Cystathionine <=> L-Cysteine. Reaction R01001. No gene is listed for this step.

[Further reactions]
  L-Methionine => Methanethiol. L-Methionine + H2O <=> Methanethiol + Ammonia + 2-Oxobutanoate (R00654, EC 4.4.1.11). Catalysed by methionine-gamma-lyase: megL (MKD32_12885).
  Methanethiol => L-Methionine. O-Acetyl-L-homoserine + Methanethiol <=> L-Methionine + Acetate (R00651, EC 2.5.1.49). Catalysed by O-acetylhomoserine (thiol)-lyase: MKD32_15975.
  L-Homoserine => O-Acetyl-L-homoserine. Acetyl-CoA + L-Homoserine <=> CoA + O-Acetyl-L-homoserine (R01776, EC 2.3.1.31). Catalysed by homoserine O-succinyltransferase/O-acetyltransferase: metA.
  O-Acetyl-L-homoserine => L-Homocysteine. O-Acetyl-L-homoserine + Hydrogen sulfide <=> L-Homocysteine + Acetate (R01287, EC 2.5.1.49). Catalysed by O-acetylhomoserine (thiol)-lyase: MKD32_15975.
  O-Acetyl-L-homoserine => L-Homocysteine. O-Acetyl-L-homoserine + Thiosulfate + Thioredoxin + H+ <=> L-Homocysteine + Sulfite + Thioredoxin disulfide + Acetate (R02026). Catalysed by cystathionine gamma-synthase: metB; O-acetylhomoserine (thiol)-lyase: MKD32_15975.
  O-Acetyl-L-homoserine => L-Cystathionine. O-Acetyl-L-homoserine + L-Cysteine <=> L-Cystathionine + Acetate (R03217, EC 2.5.1.48). Catalysed by cystathionine gamma-synthase: metB.
  O-Succinyl-L-homoserine => 2-Oxobutanoate. O-Succinyl-L-homoserine + H2O <=> 2-Oxobutanoate + Succinate + Ammonia (R00999, EC 2.5.1.48). Catalysed by cystathionine gamma-synthase: metB.
  2-Oxobutanoate <=> (S)-2-Aminobutanoate. (S)-2-Aminobutanoate + 2-Oxoglutarate <=> 2-Oxobutanoate + L-Glutamate (R10991, EC 2.6.1.42). Catalysed by branched-chain amino acid aminotransferase: MKD32_19125.
  (S)-2-Aminobutanoate => gamma-L-Glutamyl-L-2-aminobutyrate. ATP + L-Glutamate + (S)-2-Aminobutanoate <=> ADP + Orthophosphate + gamma-L-Glutamyl-L-2-aminobutyrate (R10993, EC 6.3.2.2). Catalysed by glutamate---cysteine ligase: gshA (MKD32_05090).
  gamma-L-Glutamyl-L-2-aminobutyrate => Ophthalmate. ATP + gamma-L-Glutamyl-L-2-aminobutyrate + Glycine <=> ADP + Orthophosphate + Ophthalmate (R10994, EC 6.3.2.3). Catalysed by glutathione synthase: gshB (MKD32_17165).
  O-Succinyl-L-homoserine => L-Homocysteine. O-Succinyl-L-homoserine + Hydrogen sulfide <=> L-Homocysteine + Succinate (R01288, EC 2.5.1.48). Catalysed by cystathionine gamma-synthase: metB.
  L-Cysteine <=> Pyruvate. L-Cysteine + H2O <=> Hydrogen sulfide + Pyruvate + Ammonia (R00782, EC 4.4.1.13). Catalysed by cysteine-S-conjugate beta-lyase: MKD32_11310.
  3-Sulfino-L-alanine => 3-Sulfinylpyruvate. 3-Sulfino-L-alanine + 2-Oxoglutarate <=> 3-Sulfinylpyruvate + L-Glutamate (R02619, EC 2.6.1.1). Catalysed by aspartate aminotransferase: MKD32_09860.
  Mercaptopyruvate => Pyruvate. Mercaptopyruvate + Thioredoxin <=> Hydrogen sulfide + Pyruvate + Thioredoxin disulfide (R03105, EC 2.8.1.2). Catalysed by thiosulfate/3-mercaptopyruvate sulfurtransferase: MKD32_15210.
  L-Cysteine <=> Mercaptopyruvate. L-Cysteine + 2-Oxoglutarate <=> Mercaptopyruvate + Glutamate (R00896, EC 2.6.1.1). Catalysed by aspartate aminotransferase: MKD32_09860.
  L-Cysteate <=> 3-Sulfopyruvate. L-Cysteate + 2-Oxoglutarate <=> 3-Sulfopyruvate + L-Glutamate (R02433, EC 2.6.1.1). Catalysed by aspartate aminotransferase: MKD32_09860.
  L-Cystine => Thiocysteine. L-Cystine + H2O <=> Pyruvate + Ammonia + Thiocysteine (R02408, EC 4.4.1.13). Catalysed by cysteine-S-conjugate beta-lyase: MKD32_11310.
  L-Serine => Dehydroalanine. L-Serine <=> Dehydroalanine + H2O (R00590, EC 4.3.1.17). Catalysed by L-serine dehydratase: MKD32_11015.
  O-Phospho-L-serine <=> 3-Phosphonooxypyruvate. O-Phospho-L-serine + 2-Oxoglutarate <=> 3-Phosphonooxypyruvate + L-Glutamate (R04173, EC 2.6.1.52). Catalysed by phosphoserine aminotransferase: serC (MKD32_09840).
  3-Phosphonooxypyruvate <=> 3-Phospho-D-glycerate. 3-Phospho-D-glycerate + NAD+ <=> 3-Phosphonooxypyruvate + NADH + H+ (R01513, EC 1.1.1.95). Catalysed by D-3-phosphoglycerate dehydrogenase / 2-oxoglutarate reductase: serA (MKD32_17045).
  O-Phospho-L-serine => L-Cysteine. O-Phospho-L-serine + Hydrogen sulfide <=> L-Cysteine + Orthophosphate (R07274, EC 2.5.1.47). Catalysed by cysteine synthase: cysK.
  O-Acetyl-L-serine => S-Sulfo-L-cysteine. O-Acetyl-L-serine + Thiosulfate <=> S-Sulfo-L-cysteine + Acetate (R03132, EC 2.5.1.144). Catalysed by S-sulfo-L-cysteine synthase (O-acetyl-L-serine-dependent): cysM (MKD32_04930).
  L-Methionine S-oxide => L-Methionine. L-Methionine + Thioredoxin disulfide + H2O <=> L-Methionine S-oxide + Thioredoxin (R02025, EC 1.8.4.14). Catalysed by L-methionine (R)-S-oxide reductase: MKD32_11485.
  (2R)-3-Sulfolactate <=> 3-Sulfopyruvate. (2R)-3-Sulfolactate + NAD+ <=> 3-Sulfopyruvate + NADH + H+ (R07136, EC 1.1.1.37). Catalysed by malate dehydrogenase: mdh (MKD32_17450).

[Compounds on the reference map, across all species]
S-Adenosyl-L-methionine; S-Adenosyl-L-homocysteine; Pyruvate; L-Alanine; L-Aspartate; Glutathione; Sulfate; L-Serine; L-Methionine; Sulfite; L-Cysteine; 2-Oxobutanoate; L-Homocysteine; 5'-Methylthioadenosine; 3-Phospho-D-glycerate; L-Homoserine; Hydrogen sulfide; Methanethiol; L-Aspartate 4-semialdehyde; L-Cystine; L-Cysteate; 3-Sulfino-L-alanine; D-Cysteine; Mercaptopyruvate; O-Acetyl-L-serine; O-Phospho-L-serine; O-Acetyl-L-homoserine; O-Phospho-L-homoserine; O-Succinyl-L-homoserine; S-Adenosylmethioninamine; 4-Methylthio-2-oxobutanoic acid; 1-Aminocyclopropane-1-carboxylate; L-Homocystine; Thiocysteine; Dehydroalanine; L-Cystathionine; (S)-2-Aminobutanoate; L-Methionine S-oxide; 4-Phospho-L-aspartate; 5-Methylthio-D-ribose; N-Formylmethionine; 3-Phosphonooxypyruvate; S-Inosyl-L-homocysteine; S-Ribosyl-L-homocysteine; S-Methyl-5-thio-D-ribose 1-phosphate; S-Methyl-5-thio-D-ribulose 1-phosphate; Nicotianamine; Aminoacyl-L-methionine; S-Glutathionyl-L-cysteine; 3-Sulfinylpyruvate; 3-Sulfopyruvate; 3-Mercaptolactate; S-Sulfo-L-cysteine; Ethylene; 3-(Methylthio)propanoate; Sulfur dioxide; 1-Deoxy-D-xylulose 5-phosphate; HSO3-; (S)-3-Sulfolactate; (2R)-3-Sulfolactate; 1,2-Dihydroxy-5-(methylthio)pent-1-en-3-one; 2,3-Diketo-5-methylthiopentyl-1-phosphate; 2-Hydroxy-3-keto-5-methylthiopentenyl-1-phosphate; N-Acyl-L-homoserine lactone; 5'-S-Methyl-5'-thioinosine; gamma-L-Glutamyl-L-2-aminobutyrate; Ophthalmate; S-Methyl-1-thio-D-xylulose 5-phosphate

[Modules complete in this genome]
  Cysteine biosynthesis, serine => cysteine (M00021)
  Methionine biosynthesis, aspartate => homoserine => methionine (M00017)

[Related pathways]
  Glycolysis / Gluconeogenesis; Alanine, aspartate and glutamate metabolism; Glycine, serine and threonine metabolism; Valine, leucine and isoleucine biosynthesis; Taurine and hypotaurine metabolism; Glutathione metabolism; Pyruvate metabolism; Propanoate metabolism; Pantothenate and CoA biosynthesis; Terpenoid backbone biosynthesis; Sulfur metabolism
